# Porphyrin metabolism - Jeongeupia wiesaeckerbachi
KEGG pathway jwk00860
Organism: Jeongeupia wiesaeckerbachi (Prokaryotes > Bacteria > Betaproteobacteria > Jeongeupia)
The steps and any description are KEGG's general ones. This genome's genes are matched to them by orthology.
Only part of this genome's gene assignments is listed here.
Class: Metabolism > Metabolism of cofactors and vitamins

Heme biosynthesis, plants and bacteria, glutamate => heme (module M00121, complete in this genome)
1) L-Glutamate => L-Glutamyl-tRNA(Glu). tRNA(Glu) + L-Glutamate + ATP <=> L-Glutamyl-tRNA(Glu) + Diphosphate + AMP (R05578, EC 6.1.1.17). Catalysed by glutamyl-tRNA synthetase: gltX (R0382_002111).
2) L-Glutamyl-tRNA(Glu) => (S)-4-Amino-5-oxopentanoate. L-Glutamyl-tRNA(Glu) + NADPH + H+ <=> (S)-4-Amino-5-oxopentanoate + tRNA(Glu) + NADP+ (R04109, EC 1.2.1.70). Catalysed by glutamyl-tRNA reductase: hemA (R0382_000520).
3) (S)-4-Amino-5-oxopentanoate => 5-Aminolevulinate. 5-Aminolevulinate <=> (S)-4-Amino-5-oxopentanoate (R02272, EC 5.4.3.8). Catalysed by glutamate-1-semialdehyde 2,1-aminomutase: hemL (R0382_001142).
4) 5-Aminolevulinate => Porphobilinogen. 2 5-Aminolevulinate <=> Porphobilinogen + 2 H2O (R00036, EC 4.2.1.24). Catalysed by porphobilinogen synthase: hemB (R0382_000941).
5) Porphobilinogen => Hydroxymethylbilane. 4 Porphobilinogen + H2O <=> Hydroxymethylbilane + 4 Ammonia (R00084, EC 2.5.1.61). Catalysed by hydroxymethylbilane synthase: hemC (R0382_001237).
6) Hydroxymethylbilane => Uroporphyrinogen III. Reaction R03165.
7) Uroporphyrinogen III => Coproporphyrinogen III. Uroporphyrinogen III <=> Coproporphyrinogen III + 4 CO2 (R03197, EC 4.1.1.37). Catalysed by uroporphyrinogen decarboxylase: hemE (R0382_002361).
8) Coproporphyrinogen III => Protoporphyrinogen IX. Coproporphyrinogen III + Oxygen <=> Protoporphyrinogen IX + 2 CO2 + 2 H2O (R03220, EC 1.3.3.3). Catalysed by coproporphyrinogen III oxidase: hemF (R0382_000510). Alternatively: Coproporphyrinogen III + 2 S-Adenosyl-L-methionine <=> Protoporphyrinogen IX + 2 CO2 + 2 L-Methionine + 2 5'-Deoxyadenosine (R06895, EC 1.3.98.3). Catalysed by oxygen-independent coproporphyrinogen III oxidase: hemN (R0382_002753).
9) Protoporphyrinogen IX => Protoporphyrin. Protoporphyrinogen IX + 3 Quinone <=> Protoporphyrin + 3 Hydroquinone (R09489, EC 1.3.5.3). Catalysed by menaquinone-dependent protoporphyrinogen oxidase: hemG (R0382_000118).
10) Protoporphyrin => Heme. Protoporphyrin + Fe2+ <=> Heme + 2 H+ (R00310, EC 4.98.1.1). Catalysed by protoporphyrin/coproporphyrin ferrochelatase: hemH (R0382_002593).

Cobalamin biosynthesis, cobyrinate a,c-diamide => cobalamin (module M00122, partly present)
1) Cob(II)yrinate a,c diamide => Adenosyl cobyrinate a,c diamide. Reaction R12184.
2) Adenosyl cobyrinate a,c diamide => Adenosyl cobyrinate hexaamide. Reaction R05225.
3) Adenosyl cobyrinate hexaamide => Adenosyl cobinamide. ATP + Adenosyl cobyrinate hexaamide + (R)-1-Aminopropan-2-ol <=> ADP + Orthophosphate + Adenosyl cobinamide (R07302, EC 6.3.1.10). Catalysed by adenosylcobinamide-phosphate synthase: R0382_002035.
4) Adenosyl cobinamide => Adenosyl cobinamide phosphate. Adenosyl cobinamide + ATP <=> Adenosyl cobinamide phosphate + ADP (R05221, EC 2.7.1.156). Catalysed by adenosylcobinamide kinase / adenosylcobinamide-phosphate guanylyltransferase: cobU (R0382_001350). Alternatively: Adenosyl cobinamide + GTP <=> Adenosyl cobinamide phosphate + GDP (R06558, EC 2.7.1.156). Catalysed by adenosylcobinamide kinase / adenosylcobinamide-phosphate guanylyltransferase: cobU.
  Alternative to steps 3-4: Adenosyl cobyrinate hexaamide => Adenosyl cobinamide phosphate. Adenosyl cobyrinate hexaamide + D-1-Aminopropan-2-ol O-phosphate + ATP <=> Adenosyl cobinamide phosphate + ADP + Orthophosphate (R06529, EC 6.3.1.10). Catalysed by adenosylcobinamide-phosphate synthase: R0382_002035.
5) Adenosyl cobinamide phosphate => Adenosine-GDP-cobinamide. Adenosyl cobinamide phosphate + GTP <=> Adenosine-GDP-cobinamide + Diphosphate (R05222, EC 2.7.7.62). Catalysed by adenosylcobinamide kinase / adenosylcobinamide-phosphate guanylyltransferase: cobU.
6) New starting compound: Dimethylbenzimidazole => N1-(5-Phospho-alpha-D-ribosyl)-5,6-dimethylbenzimidazole. Nicotinate D-ribonucleotide + Dimethylbenzimidazole <=> Nicotinate + N1-(5-Phospho-alpha-D-ribosyl)-5,6-dimethylbenzimidazole + H+ (R04148, EC 2.4.2.21). Catalysed by nicotinate-nucleotide--dimethylbenzimidazole phosphoribosyltransferase: cobT (R0382_001356).
7) N1-(5-Phospho-alpha-D-ribosyl)-5,6-dimethylbenzimidazole => alpha-Ribazole. Reaction R04594.
8) Adenosine-GDP-cobinamide + alpha-Ribazole => Cobamide coenzyme. Cobamide coenzyme + GMP <=> Adenosine-GDP-cobinamide + alpha-Ribazole (R05223, EC 2.7.8.26). Catalysed by adenosylcobinamide-GDP ribazoletransferase: cobS (R0382_001354).

Siroheme biosynthesis, glutamyl-tRNA => siroheme (module M00846, partly present)
1) L-Glutamyl-tRNA(Glu) => (S)-4-Amino-5-oxopentanoate. Reaction R04109 (hemA), as in step 2 of module M00121.
2) (S)-4-Amino-5-oxopentanoate => 5-Aminolevulinate. Reaction R02272 (hemL), as in step 3 of module M00121.
3) 5-Aminolevulinate => Porphobilinogen. Reaction R00036 (hemB), as in step 4 of module M00121.
4) Porphobilinogen => Hydroxymethylbilane. Reaction R00084 (hemC), as in step 5 of module M00121.
5) Hydroxymethylbilane => Uroporphyrinogen III. Reaction R03165.
6) Uroporphyrinogen III => Precorrin 2. 2 S-Adenosyl-L-methionine + Uroporphyrinogen III <=> 2 S-Adenosyl-L-homocysteine + Precorrin 2 (R03194, EC 2.1.1.107). Catalysed by uroporphyrin-III C-methyltransferase / precorrin-2 dehydrogenase / sirohydrochlorin ferrochelatase: cysG (R0382_003231); uroporphyrin-III C-methyltransferase: cobA (R0382_003063).
7) Precorrin 2 => Sirohydrochlorin. Precorrin 2 + NAD+ <=> Sirohydrochlorin + NADH + H+ (R03947, EC 1.3.1.76). Catalysed by uroporphyrin-III C-methyltransferase / precorrin-2 dehydrogenase / sirohydrochlorin ferrochelatase: cysG.
8) Sirohydrochlorin => Siroheme. Siroheme + 2 H+ <=> Fe2+ + Sirohydrochlorin (R02864, EC 4.99.1.4). Catalysed by uroporphyrin-III C-methyltransferase / precorrin-2 dehydrogenase / sirohydrochlorin ferrochelatase: cysG.

Further reactions
  Coproporphyrin III => Fe-coproporphyrin III. Fe-coproporphyrin III + 2 H+ <=> Coproporphyrin III + Fe2+ (R11329, EC 4.99.1.9). Catalysed by protoporphyrin/coproporphyrin ferrochelatase: hemH.
  Uroporphyrinogen I => Coproporphyrinogen I. Uroporphyrinogen I <=> Coproporphyrinogen I + 4 CO2 (R04972, EC 4.1.1.37). Catalysed by uroporphyrinogen decarboxylase: hemE.
  Fe2+ => Fe3+. Oxygen + 4 Fe2+ + 4 H+ <=> 4 Fe3+ + 2 H2O (R00078, EC 1.16.3.1). Catalysed by bacterioferritin: bfr (R0382_003325), bfr (R0382_003326).
  Heme => Heme O. Heme + H2O + trans,trans-Farnesyl diphosphate <=> Heme O + Diphosphate (R07411, EC 2.5.1.141). Catalysed by heme o synthase: cyoE (R0382_000329), cyoE (R0382_001301).

Modules complete in this genome
  Heme biosynthesis, plants and bacteria, glutamate => heme (M00121)
